Inorganic Ion Transport and Metabolism in Selenomonas artemidis DSM 19719
Subsystem of EMBL GEMs Selenomonas artemidis DSM 19719, a genome-scale metabolic model of Selenomonas artemidis DSM 19719. It holds 26 reactions and 22 genes.
The model file names no subsystems; reactions are grouped by the subsystem or pathway that their identifiers have in BiGG, VMH, KEGG or MetaCyc, so a group may be only a fragment of its pathway.

reaction | equation | compartment | EC | gene rule | PMID
CLt3_2pp: Chloride transport out via proton antiport (2:1) (periplasm) | H+ [cytosol] + 2 Chloride [periplasm] => 2 Chloride [cytosol] + H+ [periplasm] | several | - | - | -
COBALT2t3pp: Cobalt (Co+2) transport out via proton antiport (periplasm) | Co2+ [cytosol] + H+ [periplasm] => H+ [cytosol] + Co2+ [periplasm] | several | - | WP_026762613.1 | -
CU2abcpp: Copper (Cu+2) ABC transporter (periplasm) | ATP [cytosol] + Cu2+ [cytosol] + H2O [cytosol] => ADP [cytosol] + H+ [cytosol] + Phosphate [cytosol] + Cu2+ [periplasm] | several | 3.6.3.4 | WP_026762396.1 | -
FE3abcpp: Iron (III) transport via ABC system (periplasm to cytoplasm) | ATP [cytosol] + H2O [cytosol] + Fe3+ [periplasm] => ADP [cytosol] + Fe3+ [cytosol] + H+ [cytosol] + Phosphate [cytosol] | several | 3.6.3.30 | WP_009752941.1 and WP_026762164.1 and WP_026762795.1 | -
FEENTERabcpp: Fe-enterobactin transport via ABC system (periplasm) | ATP [cytosol] + H2O [cytosol] + Fe-enterobactin [periplasm] => ADP [cytosol] + Fe-enterobactin [cytosol] + H+ [cytosol] + Phosphate [cytosol] | several | 3.6.3.34 | - | -
FEENTERR1: Fe-enterobactin reduction (Fe(III)-unloading) | FADH2 + 2 Fe-enterobactin => 2 Enterochelin + FAD + 2 Fe2+ + 2 H+ | cytosol | - | - | -
FE2t3pp: Iron (Fe+2) transport out via proton antiport (periplasm) | Fe2+ [cytosol] + H+ [periplasm] => H+ [cytosol] + Fe2+ [periplasm] | several | - | WP_026762613.1 | -
FE2abcpp: Iron (II) transport via ABC system (periplasm) | ATP [cytosol] + H2O [cytosol] + Fe2+ [periplasm] => ADP [cytosol] + Fe2+ [cytosol] + H+ [cytosol] + Phosphate [cytosol] | several | - | WP_026761839.1 | -
FEENTERtex: Enterochelin transport (secretion periplasm) | Enterochelin [periplasm] + H+ [periplasm] => H+ [cytosol] + Enterochelin [extracellular space] | several | - | WP_026761670.1 | -
Kt2pp: Potassium transport in via proton symport (periplasm) | H+ [periplasm] + Potassium [periplasm] => H+ [cytosol] + Potassium [cytosol] | several | - | WP_026761460.1 or (WP_009350046.1 and WP_026761460.1) | -
MG2uabcpp: Magnesium (Mg+2) ABC transporter (ubtake, periplasm) | ATP [cytosol] + H2O [cytosol] + Magnesium [periplasm] => ADP [cytosol] + H+ [cytosol] + Magnesium [cytosol] + Phosphate [cytosol] | several | 3.6.3.2 | WP_009350843.1 | -
MN2t3pp: Manganese (Mn+2) transport out via proton antiport (periplasm) | Mn2+ [cytosol] + H+ [periplasm] => H+ [cytosol] + Mn2+ [periplasm] | several | - | WP_026762613.1 | -
NH4tpp: Ammonia reversible transport (periplasm) | Ammonium [periplasm] <=> Ammonium [cytosol] | several | - | none (spontaneous) | -
PIt2rpp: Phosphate reversible transport via symport (periplasm) | H+ [periplasm] + Phosphate [periplasm] <=> H+ [cytosol] + Phosphate [cytosol] | several | - | WP_009348764.1 | -
SALCHS4FEabcpp: Salmochelin S4 Fe III transport via ABC system periplasm | ATP [cytosol] + H2O [cytosol] + Salmochelin-S4-Fe-III [periplasm] => ADP [cytosol] + H+ [cytosol] + Phosphate [cytosol] + Salmochelin-S4-Fe-III [cytosol] | several | - | - | -
SALCHS4FER1: Salmochelin S4 Fe III reduction Fe III unloading | FADH2 + 2 Salmochelin-S4-Fe-III => FAD + 2 Fe2+ + 2 H+ + 2 Salmochelin-S4 | cytosol | - | - | -
SALCHS4tex: Salmochelin S4 transport secretion periplasm | H+ [periplasm] + Salmochelin-S4 [periplasm] => H+ [cytosol] + Salmochelin-S4 [extracellular space] | several | - | - | -
SULabcpp: Sulfate transport via ABC system (periplasm) | ATP [cytosol] + H2O [cytosol] + Sulfate [periplasm] => ADP [cytosol] + H+ [cytosol] + Phosphate [cytosol] + Sulfate [cytosol] | several | 3.6.3.25 | - | -
ZN2abcpp: Zinc (Zn+2) ABC transporter, efflux (periplasm) | ATP [cytosol] + H2O [cytosol] + Zinc [cytosol] => ADP [cytosol] + H+ [cytosol] + Phosphate [cytosol] + Zinc [periplasm] | several | 3.6.3.5 | WP_026762075.1 | -
ZN2t3pp: Zinc (Zn+2) transport out via proton antiport (periplasm) | Zinc [cytosol] + H+ [periplasm] => H+ [cytosol] + Zinc [periplasm] | several | - | WP_026762613.1 | -
CD2t3pp: Cadmium (Cd+2) transport out via proton antiport (periplasm) | Cadmium [cytosol] + H+ [periplasm] => H+ [cytosol] + Cadmium [periplasm] | several | - | WP_026762613.1 | -
CD2tpp: Cadmium (+2) transport in via permease (no H+) | Cadmium [periplasm] => Cadmium [cytosol] | several | - | - | -
NI2t3pp: Nickle (Ni+2) transport out via proton antiport (periplasm) | Nickel [cytosol] + H+ [periplasm] => H+ [cytosol] + Nickel [periplasm] | several | - | WP_026762613.1 | -
NI2uabcpp: Nickel transport via ABC system (uptake, periplasm) | ATP [cytosol] + H2O [cytosol] + Nickel [periplasm] => ADP [cytosol] + H+ [cytosol] + Nickel [cytosol] + Phosphate [cytosol] | several | 3.6.3.24 | (WP_009350037.1 and WP_026761462.1 and WP_026761604.1 and WP_026762258.1 and WP_026762764.1) or (WP_009350037.1 and WP_026761462.1 and WP_026762258.1 and WP_026762261.1 and WP_026762764.1) or (WP_009350037.1 and WP_026761462.1 and WP_026762258.1 and WP_026762764.1 and WP_026762765.1) or (WP_009350037.1 and WP_026761782.1 and WP_026762258.1 and WP_026762764.1 and WP_026762765.1) or (WP_026761462.1 and WP_026761604.1 and WP_026762258.1 and WP_026762763.1 and WP_026762764.1) or (WP_026761782.1 and WP_026762258.1 and WP_026762763.1 and WP_026762764.1 and WP_026762765.1) | -
NO2t2rpp: Nitrite transport in via proton symport, reversible (periplasm) | H+ [periplasm] + Nitrite [periplasm] <=> H+ [cytosol] + Nitrite [cytosol] | several | - | WP_026761835.1 | -
NO3t7pp: Nitrate transport in via nitrite antiport (periplasm) | Nitrite [cytosol] + Nitrate [periplasm] => Nitrate [cytosol] + Nitrite [periplasm] | several | - | WP_026761835.1 | -

Genes: WP_026762613.1, WP_026762396.1, WP_026761839.1, WP_009752941.1, WP_026762164.1, WP_026762795.1, WP_026761670.1, WP_026761460.1, WP_009350046.1, WP_009350843.1, WP_009350037.1, WP_026761462.1, WP_026761604.1, WP_026762258.1, WP_026762764.1, WP_026762261.1, WP_026762765.1, WP_026761782.1, WP_026762763.1, WP_026761835.1, WP_009348764.1, WP_026762075.1